Methylglyoxal degradation in Paraburkholderia ultramafica

Class: Secondary metabolite metabolism. Proteins placed by automatic annotation (unreviewed entries).

Sub-pathway: (R)-lactate from methylglyoxal
Step 1 of 2: lactoylglutathione lyase (EC 4.4.1.5). Genes: gloA (LMG28614_01266, A0A6S7B0F5)
  (R)-S-lactoylglutathione = methylglyoxal + glutathione [RHEA:19069]
Step 2 of 2: hydroxyacylglutathione hydrolase (EC 3.1.2.6). Genes: gloB_3 (LMG28614_06620, A0A6S7BNW1), gloB_2 (LMG28614_06212, A0A6S7BW92)
  an S-(2-hydroxyacyl)glutathione + H2O = a 2-hydroxy carboxylate + glutathione + H(+) [RHEA:21864]
